Pentose phosphate pathway in Photorhabdus australis subsp. thailandensis

Class: Carbohydrate degradation. Proteins placed by automatic annotation (unreviewed entries).

Sub-pathway: D-ribose 5-phosphate from D-ribulose 5-phosphate (non-oxidative stage)
Step 1 of 1: ribose-5-phosphate isomerase (EC 5.3.1.6). Genes: rpiA (Ppb6_01613, A0A1C0U5L0)
  aldehydo-D-ribose 5-phosphate = D-ribulose 5-phosphate [RHEA:14657]

Sub-pathway: D-glyceraldehyde 3-phosphate and beta-D-fructose 6-phosphate from D-ribose 5-phosphate and D-xylulose 5-phosphate (non-oxidative stage)
Step 2 of 3: transaldolase (EC 2.2.1.2). Genes: talB (Ppb6_03919, A0A1C0TYS2)
  D-sedoheptulose 7-phosphate + D-glyceraldehyde 3-phosphate = D-erythrose 4-phosphate + beta-D-fructose 6-phosphate [RHEA:17053]

Sub-pathway: D-ribulose 5-phosphate from D-glucose 6-phosphate (oxidative stage)
Step 1 of 3: glucose-6-phosphate dehydrogenase (NADP(+)) (EC 1.1.1.49); glucose-6-phosphate dehydrogenase [NAD(P)(+)] (EC 1.1.1.363). Genes: zwf (Ppb6_03989, A0A1C0TZ09)
  D-glucose 6-phosphate + NADP(+) = 6-phospho-D-glucono-1,5-lactone + NADPH + H(+) [RHEA:15841]
Step 2 of 3: 6-phosphogluconolactonase (EC 3.1.1.31). Genes: pgl (Ppb6_02927, A0A1C0U1L1)
  6-phospho-D-glucono-1,5-lactone + H2O = 6-phospho-D-gluconate + H(+) [RHEA:12556]
Step 3 of 3: phosphogluconate dehydrogenase (NADP(+)-dependent, decarboxylating) (EC 1.1.1.44). Genes: gnd (Ppb6_02992, A0A1C0U1R3)
  6-phospho-D-gluconate + NADP(+) = D-ribulose 5-phosphate + CO2 + NADPH [RHEA:10116]
